Sucrose metabolism in Durio zibethinus

Class: Glycan biosynthesis. Proteins placed by automatic annotation (unreviewed entries).

Other members. Genes: LOC111276716 (A0A6P5WRR5), LOC111277653 (A0A6P5WUG4), LOC111277654 (A0A6P5WWB1), LOC111281969 (A0A6P5XB40), LOC111315494 (A0A6P6B726), LOC111315768 (A0A6P6B8K7)
